Organism: Arabidopsis thaliana
Source: MapMan bin assignment (Mercator4 X4, Ensembl Plants 39)

Genes assigned to this bin (1):
- VTC4 (Inositol monophosphatase family protein)

MapMan bin: Redox homeostasis > low-molecular-weight scavengers > ascorbate biosynthesis > L-galactose-1-phosphate phosphatase (VTC4)
Identifier: 10.3.1.6
Parent bin: Redox homeostasis > low-molecular-weight scavengers > ascorbate biosynthesis
